UMP biosynthesis via salvage pathway in Halomonas chromatireducens

Class: Pyrimidine metabolism. Proteins placed by automatic annotation (unreviewed entries).

Sub-pathway: UMP from uracil
Step 1 of 1: uracil phosphoribosyltransferase (EC 2.4.2.9). Genes: upp (LOKO_02052, A0A120JW38)
  UMP + diphosphate = 5-phospho-alpha-D-ribose 1-diphosphate + uracil [RHEA:13017]
